Organism: Moellerella wisconsensis W65, genome GCF_022592395.1 (Gammaproteobacteria); 11 of 16 orthologous groups of one pathway present.

- GltA, Citrate synthase (COG0372; EC 2.3.3.16): MNY66_RS03830 (WP_047255742.1, 434 aa), MNY66_RS10900 (WP_241500850.1, 388 aa)
- AcnB, Aconitase B (COG1049; EC 4.2.1.3): MNY66_RS11125 (WP_047255298.1, 865 aa)
- Icd, Isocitrate dehydrogenase (COG0538; EC 1.1.1.42): MNY66_RS09255 (WP_241500721.1, 417 aa)
- LeuB, Isocitrate dehydrogenase (COG0473; EC 1.1.1.42): MNY66_RS11320 (WP_047256323.1, 363 aa), MNY66_RS13525 (WP_047255903.1, 356 aa)
- SucA, 2-oxoglutarate dehydrogenase complex, dehydrogenase (E1) component (COG0567; EC 1.2.4.2): MNY66_RS03855 (WP_047255737.1, 935 aa)
- SucD, Succinyl-CoA synthetase, alpha subunit (COG0074; EC 6.2.1.5): MNY66_RS03870 (WP_047255734.1, 291 aa)
- SucC, Succinyl-CoA synthetase, beta subunit (COG0045; EC 6.2.1.5): MNY66_RS03865 (WP_047255735.1, 388 aa)
- SdhA, Succinate dehydrogenase, flavoprotein subunit (COG1053; EC 1.3.5.1): MNY66_RS01865 (WP_047256270.1, 598 aa), MNY66_RS03845 (WP_053909039.1, 588 aa)
- SdhB/FrdB, Succinate dehydrogenase, Fe-S protein subunit (COG0479; EC 1.3.5.1): MNY66_RS01860 (WP_047256271.1, 244 aa), MNY66_RS03850 (WP_047255738.1, 238 aa)
- FumC, Fumarase hydratase, class II (COG0114; EC 4.2.1.2): MNY66_RS08225 (WP_047256135.1, 464 aa)
- Mdh, Malate dehydrogenase (COG0039; EC 1.1.1.37): MNY66_RS14430 (WP_241501130.1, 312 aa)
Not found in this genome: AcnA (COG1048), IcdM (COG2838), TtdA (COG1951), FumA (COG1838), AllD (COG2055)

Pathway or system: TCA cycle.
